Asparagine biosynthesis in Sediminicola YIK13

Genome GCF_001430825.1 (Bacteroidota); 1 of 2 orthologous groups present.

- AsnB, Asparagine synthetase B (glutamine-hydrolyzing) (COG0367; EC 6.3.5.4): SB49_RS07840 (WP_062055444.1, 556 aa)
Not found in this genome: AsnA (COG2502)
